Aromatic Compound degradation in Desulfotomaculum aeronauticum DSM 10349
Subsystem of EMBL GEMs Desulfotomaculum aeronauticum DSM 10349, a genome-scale metabolic model of Desulfotomaculum aeronauticum DSM 10349. It holds 7 reactions and 1 gene.
The model file names no subsystems; reactions are grouped by the subsystem or pathway that their identifiers have in BiGG, VMH, KEGG or MetaCyc, so a group may be only a fragment of its pathway.

1. Benzoylsuccinyl-CoA thiolase
   CoA + 4 H+ + O-Succinylbenzoyl-CoA <=> Succinyl-CoA + Benzoyl-CoA  (cytosol)

2. Succinyl:benzoate CoA transferase
   4 H+ + Succinyl-CoA + Benzoate <=> Succinate + Benzoyl-CoA  (cytosol)

3. Benzyl alcohol dehydrogenase, EC 1.1.1.90
   NAD+ + Benzyl alcohol <=> H+ + NADH + Benzaldehyde  (cytosol)

4. Benzaldehyde dehydrogenase, EC 1.2.1.29
   H2O + NAD+ + Benzaldehyde => 2 H+ + NADH + Benzoate  (cytosol)
   Genes: WP_072910350.1

5. P-cresol transport vis diffusion (extra-organism to periplasm)
   P-Cresol [periplasm] <=> P-Cresol [extracellular space]

6. P-cresol methylhydroxylase (membrane bound, enzyme)
   H2O + P-Cresol + 2 Periplasmic cytochromes c type oxidized => 2 H+ + 4-Hydroxy-benzyl alcohol + 2 Periplasmic cytochromes c type - reduced  (periplasm)

7. VNDH 2, EC 1.2.1.64
   H2O + NAD+ + 4-Hydroxybenzaldehyde => 4-Hydroxybenzoate + 2 H+ + NADH  (cytosol)
   Genes: WP_072910350.1